MapMan bin: Protein biosynthesis > ribosome biogenesis > large ribosomal subunit (LSU) > LSU processome > pre-60S ribosomal subunit nuclear export > export factor (Bud20)
Species: Spirodela polyrhiza
Database: MapMan bin assignment (PLAZA 5.0)
Identifier: 17.1.2.2.2.3
Parent bin: Protein biosynthesis > ribosome biogenesis > large ribosomal subunit (LSU) > LSU processome > pre-60S ribosomal subunit nuclear export

Genes assigned to this bin (1):
- Spipo11G0055300
